Organism: Rattus norvegicus

Inferred computationally, by protein orthology, from the curated human pathway; names of forms and residue numbers follow that pathway's proteins.

Steps, following the curated links (steps without a link are placed after those that make their inputs):

Step 1: HSBP1 oligomer binds ESRs
Inputs: HSBP1 oligomer + ESRs
Outputs: ESRs:HSBP1 oligomer
Location: cytosol
Where:
  ESRs = any of ESR1, ESR2
  ESRs:HSBP1 oligomer = complex of HSBP1 oligomer, ESRs
References, PMID: 15496458, 20439495, 17535799, 22031296, 15033483, 27288742
Leads to: step 2

Step 2: ZDHHC7, ZDHHC21 palmitoylate ESR1
Inputs: PALM-CoA + ESRs:HSBP1 oligomer
Outputs: CoA-SH + HSBP1 oligomer + PalmS-ESRs
Location: cytosol
Enzyme or catalyst: ZDHHC7, ZDHHC21 [Golgi membrane], protein-cysteine S-palmitoyltransferase activity (EC 2.3.1.225)
Where:
  PALM-CoA = palmitoyl-CoA(4-)
  CoA-SH = coenzyme A(4-)
  PalmS-ESRs = any of PalmS-ESR1 (Esr1), PalmS-ESR2, PalmS-ER alpha46 (Esr1)
  PalmS-ESR1 (Esr1): with S-palmitoyl-L-cysteine at 447
  PalmS-ESR2: with S-palmitoyl-L-cysteine at 399
  PalmS-ER alpha46 (Esr1): with S-palmitoyl-L-cysteine at 274
  ZDHHC7, ZDHHC21 = any of ZDHHC7, ZDHHC21 homologue Q2TGI9
References, PMID: 15496458, 17535799, 15033483, 22031296, 25587652, 17424910, 27288742
Leads to: step 3

Step 3: PalmS-ESRs bind CAVs
Inputs: PalmS-ESRs [cytosol] + CAVs [Golgi membrane]
Outputs: PalmS-ESRs:CAVs [Golgi membrane]
Where:
  CAVs = any of CAV1, Cav2
  PalmS-ESRs:CAVs = complex of PalmS-ESRs, CAVs
References, PMID: 15496458, 17535799, 11773442, 15033483, 22031296
Leads to: step 4

Step 4: PalmS-ESRs:CAVs translocate to plasma membrane
Inputs: PalmS-ESRs:CAVs [Golgi membrane]
Outputs: CAVs [plasma membrane] + PalmS-ESRs [plasma membrane]
References, PMID: 12588983, 16645038, 16274718, 11981029, 20439495, 17535799, 15033483, 22031296, 27288742
Leads to: step 5

Step 5: PRMT1 methylates ESRs
Inputs: PalmS-ESRs [plasma membrane] + AdoMet [cytoplasm]
Outputs: SAH [cytosol] + Me-PalmS-ESRs [plasma membrane]
Enzyme or catalyst: PRMT1 [cytosol], protein methyltransferase activity (EC 2.1.1)
Positive regulators: ESTG [extracellular region]
Where:
  AdoMet = S-adenosyl-L-methionine zwitterion
  SAH = S-adenosyl-L-homocysteine zwitterion
  Me-PalmS-ESRs = any of Me260-PalmS-ESR1 (Esr1), Me87-PalmS-ER alpha36 (Esr1), Me-PalmS-ESR2
  Me260-PalmS-ESR1 (Esr1): with S-palmitoyl-L-cysteine at 447, omega-N-methyl-L-arginine at 260
  Me87-PalmS-ER alpha36 (Esr1): with S-palmitoyl-L-cysteine at 274, omega-N-methyl-L-arginine at 87
  Me-PalmS-ESR2: with S-palmitoyl-L-cysteine at 399, omega-N-methyl-L-arginine
  ESTG = estrogen
References, PMID: 28539435, 18657504, 11029009
Leads to: step 6

Step 6: Estrogen stimulates dimerization of plasma membrane estrogen receptors
Inputs: 2 ESTG [extracellular region] + 2 Me-PalmS-ESRs [plasma membrane]
Outputs: ESTG:Me-PalmS-ESR dimers [plasma membrane]
Where:
  ESTG:Me-PalmS-ESR dimers = complex of 2 ESTG, 2 Me-PalmS-ESRs
References, PMID: 15231873, 15496458, 20439495, 22031296
Leads to: step 7

Step 7: ESR binds STRN
Inputs: ESTG:Me-PalmS-ESR dimers [plasma membrane] + 2 STRN [cytosol]
Outputs: PalmS-ESRs:STRN:ESTG [plasma membrane]
Where:
  PalmS-ESRs:STRN:ESTG = complex of ESTG:Me-PalmS-ESR dimers, 2 STRN
References, PMID: 15569929

Step 8: Membrane estrogen receptors bind SRC
Inputs: ESRs:STRN:ESTG [cytosol] + MyrG-SRC (Src) [plasma membrane]
Outputs: ESRs:STRN:ESTG:MyrG-SRC [plasma membrane]
Positive regulators: G-protein alpha (i):GDP [plasma membrane]
Where:
  ESRs:STRN:ESTG = complex of 2 ESTG, 2 ESRs, 2 STRN
  MyrG-SRC (Src): with N-myristoylglycine at 2
  ESRs:STRN:ESTG:MyrG-SRC = complex of ESRs:STRN:ESTG, MyrG-SRC (Src)
  G-protein alpha (i):GDP = complex of GDP, G alpha (i)
  G alpha (i) = any of Gnai3, Gnai1, Gnai2, Gnat3
References, PMID: 17037979, 11369763, 21680538, 11689445, 12511868, 12808053, 11029009, 17916740, 19879889, 11029403, 12388769, 15956360, 22028449, 22266855, 21851428, 12431978, 17921256, 27288742
Leads to: step 9

Step 9: ESR-associated SRC autophosphorylates
Inputs: ESRs:STRN:ESTG:MyrG-SRC [plasma membrane] + ATP [cytosol]
Outputs: ESRs:STRN:ESTG:MyrG-pY419-SRC [plasma membrane] + ADP [cytosol]
Enzyme or catalyst: ESRs:STRN:ESTG:MyrG-SRC [plasma membrane], protein tyrosine kinase activity (active unit: MyrG-SRC (Src)) (EC 2.7.10.2)
Where:
  ESRs:STRN:ESTG:MyrG-pY419-SRC = complex of ESRs:STRN:ESTG, phospho-MyrG-p-Y419-SRC (Src)
  phospho-MyrG-p-Y419-SRC (Src): with N-myristoylglycine at 2, O4'-phospho-L-tyrosine at 419
References, PMID: 11689445, 18657504, 11029009, 22266855, 12431978
Leads to: step 10

Step 10: PI3K binds membrane-associated estrogen receptors
Inputs: ESRs:STRN:ESTG:MyrG-pY419-SRC [plasma membrane] + PI3K alpha [cytosol]
Outputs: ESRs:STRN:ESTG:MyrG-pY419 SRC:PI3K alpha [plasma membrane]
Where:
  PI3K alpha = complex of PI3K-regulatory subunits, PIK3CA
  PI3K-regulatory subunits = any of PIK3R1, PIK3R2, PIK3R3
  ESRs:STRN:ESTG:MyrG-pY419 SRC:PI3K alpha = complex of ESRs:STRN:ESTG:MyrG-pY419-SRC, PI3K alpha
References, PMID: 11689445, 11044445, 18657504, 11029009, 12682286, 11029403, 22266855, 25587652, 12431978, 20861220, 15314172
Leads to: step 11

Step 11: PTK2 is recruited to methylated ESR1
Inputs: Me260-ESR1:STRN:ESTG:MyrG-pY419 SRC:PI3K alpha [plasma membrane] + phospho-pY-PTK2 (Ptk2) [cytosol]
Outputs: Me260-ESR1:STRN:ESTG: MyrG-pY419 SRC:PI3Kalpha:pY-PTK2 [plasma membrane]
Where:
  Me260-ESR1:STRN:ESTG:MyrG-pY419 SRC:PI3K alpha = complex of ESTG:Me260-ESR1 dimer, phospho-MyrG-p-Y419-SRC (Src), 2 STRN, PI3K alpha
  ESTG:Me260-ESR1 dimer = complex of 2 ESTG, 2 Me260-ESR1 (Esr1)
  Me260-ESR1 (Esr1): with omega-N-methyl-L-arginine at 260
  phospho-pY-PTK2 (Ptk2): with O4'-phospho-L-tyrosine
  Me260-ESR1:STRN:ESTG: MyrG-pY419 SRC:PI3Kalpha:pY-PTK2 = complex of Me260-ESR1:STRN:ESTG:MyrG-pY419 SRC:PI3K alpha, phospho-pY-PTK2 (Ptk2)
References, PMID: 18657504

Step 12: Estrogen receptor binds IGF1R and SHC1 in response to estrogen
Inputs: ESTG:Me260-ESR1 dimer [cytosol] + SHC1 [cytosol] + p-Y1161,1165,1166-IGF1R [plasma membrane]
Outputs: ESTG:ESR1:p-3Y-IGF1R:SHC1 [plasma membrane]
Where:
  p-Y1161,1165,1166-IGF1R = complex of 2 IGF1R(31-736) (Igf1r), 2 p-Y1161,Y1165,Y1166-IGF1R(741-1367) (Igf1r)
  p-Y1161,Y1165,Y1166-IGF1R(741-1367) (Igf1r): with O4'-phospho-L-tyrosine at 1161, O4'-phospho-L-tyrosine at 1165, O4'-phospho-L-tyrosine at 1166
  ESTG:ESR1:p-3Y-IGF1R:SHC1 = complex of ESTG:Me260-ESR1 dimer, SHC1, p-Y1161,1165,1166-IGF1R
References, PMID: 19138696, 17525128, 8876252, 10749889, 14764897, 9565625, 11773443, 10319328, 12048194, 7750475
Leads to: step 13

Step 13: MMPs cleave HB-EGF
Inputs: HBEGF(20-208) [plasma membrane]
Outputs: Hbegf [plasma membrane] + HBEGF(63-148) [extracellular region]
Enzyme or catalyst: MMP2,3,7,9 [extracellular region], metalloendopeptidase activity (EC 3.4.24.-)
Positive regulators: S1P:S1PR3 [plasma membrane] | ESTG:ESR1:p-3Y-IGF1R:SHC1 [plasma membrane]
Where:
  MMP2,3,7,9 = any of MMP2(110-660) (Mmp2), MMP3(100-477) (Mmp3), MMP7(95-267) (Mmp7), MMP9(107-707) (Mmp9)
  S1P:S1PR3 = complex of S1P, S1PR3
  S1P = sphingosine 1-phosphate(1-)
References, PMID: 19138696, 17525128, 14764897, 12421825, 11825873, 9395517

Step 14: SPHK1 phosphorylates sphingosine in response to E2 stimulation
Inputs: SPG
Outputs: S1P
Location: plasma membrane
Enzyme or catalyst: SPHK1 [cytosol], sphingosine kinase activity (EC 2.7.1.91)
Positive regulators: ESTG:Me260-ESR1 dimer [cytosol]
Where:
  SPG = sphingoid base(1+)
References, PMID: 12588983, 11185956, 16636149, 15044318, 12881510, 24530924, 11043579
Leads to: step 15

Step 15: S1P binds S1PR3 in response to E2 stimulation
Inputs: S1P + S1PR3
Outputs: S1P:S1PR3
Location: plasma membrane
References, PMID: 12588983, 11185956, 16636149, 15044318, 12881510, 11043579

Step 16: PTK2 binds activated EGFR
Inputs: EGF-like ligands:p-6Y EGFR dimer [plasma membrane] + PTK2 [cytosol]
Outputs: EGF-like ligands:p-6Y EGFR:PTK2 [plasma membrane]
Where:
  EGF-like ligands:p-6Y EGFR dimer = complex of 2 p-6Y-EGFR (Egfr), 2 EGF-like ligands
  p-6Y-EGFR (Egfr): with O4'-phospho-L-tyrosine at 1016, O4'-phospho-L-tyrosine at 1069, O4'-phospho-L-tyrosine at 1092, O4'-phospho-L-tyrosine at 1110, O4'-phospho-L-tyrosine at 1172, O4'-phospho-L-tyrosine at 1197
  EGF-like ligands = any of EGF, TGFA(40-89), AREG, BTC(32-111), EREG(63-108), HBEGF(63-148)
  EGF-like ligands:p-6Y EGFR:PTK2 = complex of EGF-like ligands:p-6Y EGFR dimer, PTK2
References, PMID: 10806474, 29738483, 20650261, 9616126, 10427092, 15657067
Follows, from another pathway: EGFR autophosphorylation
Leads to: step 17

Step 17: PTK2 autophosphorylates downstream of EGFR
Inputs: ATP [cytosol] + EGF-like ligands:p-6Y EGFR:PTK2 [plasma membrane]
Outputs: EGF-like ligands:p-6Y EGFR dimer:p-Y397 PTK2 [plasma membrane] + ADP [cytosol]
Enzyme or catalyst: EGF-like ligands:p-6Y EGFR:PTK2 [plasma membrane], protein tyrosine kinase activity (active unit: PTK2) (EC 2.7.10.2)
Where:
  EGF-like ligands:p-6Y EGFR dimer:p-Y397 PTK2 = complex of EGF-like ligands:p-6Y EGFR dimer, p-Y397-PTK2 (Ptk2)
  p-Y397-PTK2 (Ptk2): with O4'-phospho-L-tyrosine at 397
References, PMID: 10806474, 29738483, 15090535, 16835357, 20650261, 16239258, 24039841

Step 18: NO biosynthesis
Inputs: 3 NADPH + O2 + 2 L-Arg + H+
Outputs: 2 L-Citrulline + 3 NADP+ + 2 NO + 4 H2O
Location: cytosol
Enzyme or catalyst: p-S1177-eNOS:CaM:HSP90:p-AKT1:BH4 [plasma membrane], nitric-oxide synthase activity (active unit: phospho-2xPalmC-MyrG-p-S1177-NOS3 (Nos3)) (EC 1.14.13.39)
Inhibited by: ADMA
Where:
  L-Arg = L-argininium(1+)
  L-Citrulline = L-citrulline zwitterion
  NO = nitric oxide
  p-S1177-eNOS:CaM:HSP90:p-AKT1:BH4 = complex of BH4, p-S1177-eNOS:CaM:HSP90:p-AKT1
  BH4 = sapropterin
  p-S1177-eNOS:CaM:HSP90:p-AKT1 = complex of p-T308,S473-AKT1 (Akt1), CALM1:4xCa2+, Hsp90aa1(2-732), p-S1177-eNOS dimer
  p-T308,S473-AKT1 (Akt1): with O-phospho-L-threonine at 308, O-phospho-L-serine at 473
  CALM1:4xCa2+ = complex of 4 Ca2+, CALM1 (Calm3)
  p-S1177-eNOS dimer = complex of 2 BH4, Zn2+, 2 FAD(3-), 2 FMN, 2 ferroheme, 2 phospho-2xPalmC-MyrG-p-S1177-NOS3 (Nos3)
  ferroheme = ferroheme b(2-)
  phospho-2xPalmC-MyrG-p-S1177-NOS3 (Nos3): with O-phospho-L-serine at 1177, S-palmitoyl-L-cysteine at 15, S-palmitoyl-L-cysteine at 26, N-myristoylglycine at 2
  ADMA = N(omega),N(omega)-dimethyl-L-argininium(1+)
References, PMID: 9173876, 15467163, 7526779, 1378832, 8782602
Follows, from another pathway: The cofactor BH4 is required for electron transfer in the eNOS catalytic cycle

Members (sub-pathways included) (50): Akt1, Akt2, Akt3, Areg, Btc, Calm3, Cav1, Cav2, Cdkn1b, Creb1, Egf, Egfr, Ereg, Esr1, Esr2, Foxo3, Gnai1, Gnai2, Gnai3, Gnat3, Hbegf, Hras, Hsp90aa1, Igf1r, Kras, Mapk1, Mmp2, Mmp3, Mmp7, Mmp9, Nos3, Nras, Pdpk1, Pik3ca, Pik3r1, Pik3r2, Pik3r3, Prkcz, Prmt1, Ptk2, Q2TGI9, S1pr3, Shc1, Sphk1, Src, Strn, Tgfa, Uhmk1, Xpo1, Zdhhc7

Name of the pathway: Extra-nuclear estrogen signaling
Reactome R-RNO-9009391

Part of: ESR-mediated signaling
Child pathways:
- Estrogen-stimulated signaling through PRKCZ
- Estrogen-dependent nuclear events downstream of ESR-membrane signaling

References, PMID: 17037979, 14534365, 28539435, 18657504, 15496458, 17535799, 21680538, 22031296, 21354435, 16274718, 12511868, 22446104, 17916740, 15956359, 29980625, 22028449, 15033483, 17424910, 21851428, 27288742